A KEGG organism pathway
Organism: Rhodococcus oxybenzonivorans (Prokaryotes > Bacteria > Actinomycetota > Rhodococcus)
Derived from the reference map by orthology, which does not show that the pathway is active here.
Only part of this genome's gene assignments is listed here.

Reaction sequence 1
(1) UDP => dUDP. dUDP + Thioredoxin disulfide + H2O <=> Thioredoxin + UDP (R02018, EC 1.17.4.1). Catalysed by ribonucleoside-diphosphate reductase alpha chain: CBI38_18575; ribonucleoside-diphosphate reductase beta chain: CBI38_18570, CBI38_19685, CBI38_37010.
(2) dUDP <=> dUTP. ATP + dUDP <=> ADP + dUTP (R02331, EC 2.7.4.6). Catalysed by nucleoside-diphosphate kinase: CBI38_11275.
(3) dUTP => dUMP. dUTP + H2O <=> dUMP + Diphosphate (R02100, EC 3.6.1.23). Catalysed by dUTP diphosphatase: CBI38_17165.
(4) dUMP => dTMP. dUMP + 5,10-Methylenetetrahydrofolate <=> Dihydrofolate + dTMP (R02101, EC 2.1.1.45). Catalysed by thymidylate synthase: CBI38_06995. Alternatively: 5,10-Methylenetetrahydrofolate + dUMP + NADPH + H+ <=> Tetrahydrofolate + dTMP + NADP+ (R06613, EC 2.1.1.148). Catalysed by thymidylate synthase (FAD): thyX (CBI38_17585).
(5) dTMP => dTDP. ATP + dTMP <=> ADP + dTDP (R02094, EC 2.7.4.9). Catalysed by dTMP kinase: CBI38_19135.
(6) dTDP <=> dTTP. ATP + dTDP <=> ADP + dTTP (R02093, EC 2.7.4.6). Catalysed by nucleoside-diphosphate kinase: CBI38_11275.

Reaction sequence 2
(1) UMP <=> UDP. ATP + UMP <=> ADP + UDP (R00158, EC 2.7.4.22). Catalysed by uridylate kinase: CBI38_17945.
(2) UDP <=> UTP. ATP + UDP <=> ADP + UTP (R00156, EC 2.7.4.6). Catalysed by nucleoside-diphosphate kinase: CBI38_11275.
(3) UTP => CTP. ATP + UTP + Ammonia <=> ADP + Orthophosphate + CTP (R00571, EC 6.3.4.2). Catalysed by CTP synthase: CBI38_13200. Alternatively: ATP + UTP + L-Glutamine + H2O <=> ADP + Orthophosphate + CTP + L-Glutamate (R00573, EC 6.3.4.2). Catalysed by CTP synthase: CBI38_13200.
(4) CTP <=> CDP. ATP + CDP <=> ADP + CTP (R00570, EC 2.7.4.6). Catalysed by nucleoside-diphosphate kinase: CBI38_11275.

Reaction sequence 3
(1) ADP => dADP. dADP + Thioredoxin disulfide + H2O <=> Thioredoxin + ADP (R02017, EC 1.17.4.1). Catalysed by ribonucleoside-diphosphate reductase alpha chain: CBI38_18575; ribonucleoside-diphosphate reductase beta chain: CBI38_18570, CBI38_19685, CBI38_37010.
(2) dADP => dATP. ATP + dADP <=> ADP + dATP (R01137, EC 2.7.4.6). Catalysed by nucleoside-diphosphate kinase: CBI38_11275.
(3) New starting compound: GDP => dGDP. dGDP + Thioredoxin disulfide + H2O <=> GDP + Thioredoxin (R02019, EC 1.17.4.1). Catalysed by ribonucleoside-diphosphate reductase alpha chain: CBI38_18575; ribonucleoside-diphosphate reductase beta chain: CBI38_18570, CBI38_19685, CBI38_37010.
(4) dGDP => dGTP. ATP + dGDP <=> ADP + dGTP (R01857, EC 2.7.4.6). Catalysed by nucleoside-diphosphate kinase: CBI38_11275.
(5) New starting compound: CDP => dCDP. dCDP + Thioredoxin disulfide + H2O <=> Thioredoxin + CDP (R02024, EC 1.17.4.1). Catalysed by ribonucleoside-diphosphate reductase alpha chain: CBI38_18575; ribonucleoside-diphosphate reductase beta chain: CBI38_18570, CBI38_19685, CBI38_37010.
(6) dCDP <=> dCTP. ATP + dCDP <=> ADP + dCTP (R02326, EC 2.7.4.6). Catalysed by nucleoside-diphosphate kinase: CBI38_11275.
(7) New starting compound: UDP => dUDP. Reaction R02018 (CBI38_18575, CBI38_18570, CBI38_19685, CBI38_37010), as in step 1 of reaction sequence 1.
(8) dUDP <=> dUTP. Reaction R02331 (CBI38_11275), as in step 2 of reaction sequence 1.

Reaction sequence 4
(1) L-Glutamine => Carbamoyl phosphate. 2 ATP + L-Glutamine + HCO3- + H2O <=> 2 ADP + Orthophosphate + L-Glutamate + Carbamoyl phosphate (R00575, EC 6.3.5.5). Catalysed by carbamoyl-phosphate synthase large subunit: carB (CBI38_15975); carbamoyl-phosphate synthase small subunit: CBI38_15980.
(2) Carbamoyl phosphate => N-Carbamoyl-L-aspartate. Carbamoyl phosphate + L-Aspartate <=> Orthophosphate + N-Carbamoyl-L-aspartate (R01397, EC 2.1.3.2). Catalysed by aspartate carbamoyltransferase catalytic subunit: CBI38_15995.
(3) N-Carbamoyl-L-aspartate <=> (S)-Dihydroorotate. (S)-Dihydroorotate + H2O <=> N-Carbamoyl-L-aspartate (R01993, EC 3.5.2.3). Catalysed by dihydroorotase: pyrC (CBI38_15990).
(4) (S)-Dihydroorotate <=> Orotate. (S)-Dihydroorotate + Quinone <=> Orotate + Hydroquinone (R01868, EC 1.3.5.2). Catalysed by dihydroorotate dehydrogenase: CBI38_13375.
(5) Orotate + 5-Phospho-alpha-D-ribose 1-diphosphate <=> Orotidine 5'-phosphate. Orotidine 5'-phosphate + Diphosphate <=> Orotate + 5-Phospho-alpha-D-ribose 1-diphosphate (R01870, EC 2.4.2.10). Catalysed by orotate phosphoribosyltransferase: CBI38_23815.
(6) Orotidine 5'-phosphate => UMP. Orotidine 5'-phosphate <=> UMP + CO2 (R00965, EC 4.1.1.23). Catalysed by orotidine-5'-phosphate decarboxylase: CBI38_15970.

Further reactions
3-Ureidopropionate => beta-Alanine. 3-Ureidopropionate + H2O <=> beta-Alanine + CO2 + Ammonia (R00905, EC 3.5.1.6). Catalysed by beta-ureidopropionase / N-carbamoyl-L-amino-acid hydrolase: CBI38_08825.
(R)-3-Ureidoisobutyrate => (R)-3-Amino-2-methylpropanoate. (R)-3-Ureidoisobutyrate + H2O <=> (R)-3-Amino-2-methylpropanoate + CO2 + Ammonia (R04666, EC 3.5.1.6). Catalysed by beta-ureidopropionase / N-carbamoyl-L-amino-acid hydrolase: CBI38_08825.
(Z)-3-Ureidoacrylate peracid => (Z)-3-Peroxyaminoacrylate. (Z)-3-Ureidoacrylate peracid + H2O <=> (Z)-3-Peroxyaminoacrylate + Carbamate (R09947, EC 3.5.1.110). Catalysed by ureidoacrylate peracid hydrolase: CBI38_21715.
Uracil => UMP. UMP + Diphosphate <=> Uracil + 5-Phospho-alpha-D-ribose 1-diphosphate (R00966, EC 2.4.2.9). Catalysed by uracil phosphoribosyltransferase: CBI38_04390, CBI38_19480; pyrimidine operon attenuation protein / uracil phosphoribosyltransferase: CBI38_16000.
UMP => Uridine. UMP + H2O <=> Uridine + Orthophosphate (R00963, EC 3.1.3.5). Catalysed by 5'-nucleotidase: CBI38_02560; 5'-nucleotidase: CBI38_07050; 5'/3'-nucleotidase: CBI38_29755, CBI38_32725.
dUMP => dUDP. ATP + dUMP <=> ADP + dUDP (R02098, EC 2.7.4.9). Catalysed by dTMP kinase: CBI38_19135.
dUMP => Deoxyuridine. dUMP + H2O <=> Deoxyuridine + Orthophosphate (R02102, EC 3.1.3.5). Catalysed by 5'-nucleotidase: CBI38_02560; 5'-nucleotidase: CBI38_07050; 5'/3'-nucleotidase: CBI38_29755, CBI38_32725.
Deoxyuridine <=> Uracil. Deoxyuridine + Orthophosphate <=> Uracil + 2-Deoxy-D-ribose 1-phosphate (R02484, EC 2.4.2.4). Catalysed by thymidine phosphorylase: CBI38_19515.
dTMP => Thymidine. dTMP + H2O <=> Thymidine + Orthophosphate (R01569, EC 3.1.3.5). Catalysed by 5'-nucleotidase: CBI38_02560; 5'-nucleotidase: CBI38_07050; 5'/3'-nucleotidase: CBI38_29755, CBI38_32725.
Thymidine <=> Thymine + 2-Deoxy-D-ribose 1-phosphate. Thymidine + Orthophosphate <=> Thymine + 2-Deoxy-D-ribose 1-phosphate (R01570, EC 2.4.2.4). Catalysed by thymidine phosphorylase: CBI38_19515.
dTTP => dTMP. dTTP + H2O <=> dTMP + Diphosphate (R11323, EC 3.6.1.9). Catalysed by nucleoside triphosphate diphosphatase: CBI38_22210.
Ureidoacrylate => Aminoacrylate + Carbamate. Ureidoacrylate + H2O <=> Aminoacrylate + Carbamate (R09980, EC 3.5.1.110). Catalysed by ureidoacrylate peracid hydrolase: CBI38_21715.
UTP => UMP. UTP + H2O <=> UMP + Diphosphate (R00662, EC 3.6.1.9). Catalysed by nucleoside triphosphate diphosphatase: CBI38_22210.
CTP => CMP. CTP + H2O <=> CMP + Diphosphate (R00515, EC 3.6.1.9). Catalysed by nucleoside triphosphate diphosphatase: CBI38_22210.
Cytosine => Uracil. Cytosine + H2O <=> Uracil + Ammonia (R00974, EC 3.5.4.1). Catalysed by cytosine/creatinine deaminase: CBI38_08710.
CMP => Cytidine. CMP + H2O <=> Cytidine + Orthophosphate (R00511, EC 3.1.3.5). Catalysed by 5'-nucleotidase: CBI38_02560; 5'-nucleotidase: CBI38_07050; 5'/3'-nucleotidase: CBI38_29755, CBI38_32725.
CMP <=> CDP. ATP + CMP <=> ADP + CDP (R00512, EC 2.7.4.25). Catalysed by CMP/dCMP kinase: CBI38_13235.
dCMP => Deoxycytidine. dCMP + H2O <=> Deoxycytidine + Orthophosphate (R01664, EC 3.1.3.5). Catalysed by 5'-nucleotidase: CBI38_02560; 5'-nucleotidase: CBI38_07050; 5'/3'-nucleotidase: CBI38_29755, CBI38_32725.
dCMP <=> dCDP. ATP + dCMP <=> ADP + dCDP (R01665, EC 2.7.4.25). Catalysed by CMP/dCMP kinase: CBI38_13235.
2'-Deoxy-5-hydroxymethylcytidine-5'-diphosphate => 2'-Deoxy-5-hydroxymethylcytidine-5'-triphosphate. 2'-Deoxy-5-hydroxymethylcytidine-5'-diphosphate + ATP <=> 2'-Deoxy-5-hydroxymethylcytidine-5'-triphosphate + ADP (R00139, EC 2.7.4.6). Catalysed by nucleoside-diphosphate kinase: CBI38_11275.
Deoxycytidine => Deoxyuridine. Deoxycytidine + H2O <=> Deoxyuridine + Ammonia (R02485, EC 3.5.4.5). Catalysed by cytidine deaminase: CBI38_19520.
dCTP => dUTP. dCTP + H2O <=> dUTP + Ammonia (R02325, EC 3.5.4.13). Catalysed by dCTP deaminase: CBI38_24600.
Cytidine => Uridine. Cytidine + H2O <=> Uridine + Ammonia (R01878, EC 3.5.4.5). Catalysed by cytidine deaminase: CBI38_19520.
5-Methylcytosine => Thymine. 5-Methylcytosine + H2O <=> Thymine + Ammonia (R01411, EC 3.5.4.1). Catalysed by cytosine/creatinine deaminase: CBI38_08710.
3'-UMP => Uridine. 3'-UMP + H2O <=> Uridine + Orthophosphate (R01877, EC 3.1.3.6). Catalysed by 5'/3'-nucleotidase: CBI38_29755, CBI38_32725.
3'-CMP => Cytidine. 3'-CMP + H2O <=> Cytidine + Orthophosphate (R02370, EC 3.1.3.6). Catalysed by 5'/3'-nucleotidase: CBI38_29755, CBI38_32725.

The pathway described above: Pyrimidine metabolism - Rhodococcus oxybenzonivorans
KEGG pathway roz00240
Class: Metabolism > Nucleotide metabolism

Modules complete in this genome
Pyrimidine ribonucleotide biosynthesis, UMP => UDP/UTP,CDP/CTP (M00052)
Deoxyribonucleotide biosynthesis, ADP/GDP/CDP/UDP => dATP/dGTP/dCTP/dUTP (M00053)
Pyrimidine deoxyribonucleotide biosynthesis, UDP => dTTP (M00938)
